Phospholipid metabolism in Microvirga mediterraneensis

Class: Lipid metabolism. Proteins placed by automatic annotation (unreviewed entries).

Member: acyl phosphate:glycerol-3-phosphate acyltransferase (EC 2.3.1.275). Genes: plsY (H0S73_13675, A0A838BNQ9)
  an acyl phosphate + sn-glycerol 3-phosphate = a 1-acyl-sn-glycero-3-phosphate + phosphate [RHEA:34075]
Member: phosphate acyltransferase (EC 2.3.1.274). Genes: plsX (H0S73_14140, A0A838BPE6)
  a fatty acyl-[ACP] + phosphate = an acyl phosphate + holo-[ACP] [RHEA:42292]
